Organism: Thauera linaloolentis 47Lol = DSM 12138. Proteins placed by automatic annotation (unreviewed entries).

Member: ribonucleoside-diphosphate reductase (EC 1.17.4.1). Genes: C666_17915 (N6YPG9)
  a 2'-deoxyribonucleoside 5'-diphosphate + [thioredoxin]-disulfide + H2O = a ribonucleoside 5'-diphosphate + [thioredoxin]-dithiol [RHEA:23252]
Other members. Genes: C666_17920 (N6XQV2)

Pathway: DNA replication (genetic information processing) in Thauera linaloolentis 47Lol = DSM 12138.
